Organism: Bifidobacterium [indicum] DSM 20214 = LMG 11587. Proteins placed by automatic annotation (unreviewed entries).

Member. Genes: BINDI_0625 (A0A087VU91)
  1,2-di-(9Z-octadecenoyl)-sn-glycero-3-cytidine-5'-diphosphate + 1D-myo-inositol 3-phosphate = 1,2-di-(9Z-octadecenoyl)-sn-glycero-3-phospho-(1D-myo-inositol-3-phosphate) + CMP + H(+) [RHEA:61216]
  a CDP-1,2-diacyl-sn-glycerol + 1D-myo-inositol 3-phosphate = a 1,2-diacyl-sn-glycero-3-phospho-(1D-myo-inositol-3-phosphate) + CMP + H(+) [RHEA:60504]

Pathway: phosphatidylinositol phosphate biosynthesis (phospholipid metabolism) in Bifidobacterium [indicum] DSM 20214 = LMG 11587.
